One subsystem of AGORA2 Shigella sonnei FDAARGOS 71, a genome-scale metabolic model of Shigella sonnei FDAARGOS 71, version 2.01: 4 reactions and 4 genes.

reaction | equation | compartment | EC | gene rule | PMID
Carnityl-CoA dehydratse | L-Carnitinyl-CoA <=> crotonobetainyl-CoA + H2O | cytosol | 4.2.1.149 | Shigella_sonnei_FDAARGOS_71__.RAST.CDS.2595 | -
2,3-dihydroxybenzoate adenylate synthase | 2,3-Dihydroxybenzoate + ATP + H+ => (2,3-Dihydroxybenzoyl)adenylate + Diphosphate | cytosol | 2.7.7.58 | Shigella_sonnei_FDAARGOS_71__.RAST.CDS.3125 | -
NADPH protein-disulfide oxidoreductase | NADP+ + Protein dithiol <=> H+ + NADPH + Protein disulfide | cytosol | - | Shigella_sonnei_FDAARGOS_71__.RAST.CDS.2306 | -
Peptide-methionine thioredoxin-disulfide S-oxidoreductase | H2O + Peptide-L-methionine + Oxidized thioredoxin <=> Peptide-L-methionine (R)-S-oxide + Reduced thioredoxin | cytosol | - | Shigella_sonnei_FDAARGOS_71__.RAST.CDS.4047 | -

Genes: Shigella_sonnei_FDAARGOS_71__.RAST.CDS.2595, Shigella_sonnei_FDAARGOS_71__.RAST.CDS.3125, Shigella_sonnei_FDAARGOS_71__.RAST.CDS.2306, Shigella_sonnei_FDAARGOS_71__.RAST.CDS.4047

Subsystem: Others